Biotin biosynthesis in Bacillus salacetis

Class: Cofactor biosynthesis. Proteins placed by automatic annotation (unreviewed entries).

Sub-pathway: biotin from 7,8-diaminononanoate
Step 2 of 2: biotin synthase (EC 2.8.1.6). Genes: bioB (D3H55_10270, A0A3A1QYG9)
  (4R,5S)-dethiobiotin + (sulfur carrier)-SH + 2 reduced [2Fe-2S]-[ferredoxin] + 2 S-adenosyl-L-methionine = (sulfur carrier)-H + biotin + 2 5'-deoxyadenosine + 2 L-methionine + 2 oxidized [2Fe-2S]-[ferredoxin] [RHEA:22060]
